Abscisic acid biosynthesis

Organism: Sorghum bicolor
Source: Plant Reactome R-SBI-1119374; GO: abscisic acid biosynthetic process (GO:0009688)

Inferred computationally, by protein orthology, from the curated rice pathway; names of forms and residue numbers follow that pathway's proteins.

Part of: ABA biosynthesis and mediated signaling; Abscisic acid homeostasis

Steps in order:

(1) 9-cis-epoxycarotenoid dioxygenase
Inputs: 9'-cis-neoxanthin [plastid] + O2 [plastid]
Outputs: C25-allenic-apo-aldehyde [plastid] + xanthoxin [cytosol]
Catalysed by: 9-cis-epoxycarotenoid dioxygenase [plastid], 9-cis-epoxycarotenoid dioxygenase activity (EC 1.13.11.51)
Where:
  C25-allenic-apo-aldehyde = (3S,5R,6R)-3,5-dihydroxy-6,7-didehydro-5,6-dihydro-12'-apo-beta-caroten-12'-al
  xanthoxin = 2-cis,4-trans-xanthoxin
  9-cis-epoxycarotenoid dioxygenase = any of LOC8062208, LOC8081132
Leads to: step 2

(2) Xanthoxin dehydrogenase
Inputs: NAD+ + xanthoxin
Outputs: H+ + NADH + abscisic aldehyde
Compartment: cytosol
Catalysed by: LOC8057083, oxidoreductase activity (EC 1)
Leads to: step 3

(3) Abscisic-aldehyde oxidase
Inputs: H2O + O2 + abscisic aldehyde
Outputs: ABA + H2O2
Compartment: cytosol
Catalysed by: abscisic aldehyde oxidase, aldehyde oxidase activity (EC 1.2.3.1)
Where:
  ABA = (+)-abscisate
  abscisic aldehyde oxidase = any of Homologues of abscisic aldehyde oxidase (LOC_Os03g57680), Homologues of abscisic aldehyde oxidase (LOC_Os07g18120 )
  Homologues of abscisic aldehyde oxidase (LOC_Os03g57680) = any of LOC8061191, LOC8084128, LOC8084125
  Homologues of abscisic aldehyde oxidase (LOC_Os07g18120 ) = any of SORBI_3002G107400, LOC8057289, LOC110432873, LOC8084619

Genes (10): LOC110432873, LOC8057083, LOC8057289, LOC8061191, LOC8062208, LOC8081132, LOC8084125, LOC8084128, LOC8084619, SORBI_3002G107400